A KEGG organism pathway
Organism: Marasmius oreades (fairy-ring mushroom) (Eukaryotes > Fungi > Basidiomycetes > Agaricomycetes)
Genes are placed on KEGG's reference pathway by orthology. The organism may not use every step.

Reaction sequence 1 (genes listed for only part of it):
1) CO2 + D-Ribulose 1,5-bisphosphate => 3-Phospho-D-glycerate. Reaction R00024. No gene is listed for this step.
2) 3-Phospho-D-glycerate => 3-Phospho-D-glyceroyl phosphate. ATP + 3-Phospho-D-glycerate <=> ADP + 3-Phospho-D-glyceroyl phosphate (R01512, EC 2.7.2.3). Catalysed by phosphoglycerate kinase: E1B28_008530 (66077606).
3) 3-Phospho-D-glyceroyl phosphate => D-Glyceraldehyde 3-phosphate. D-Glyceraldehyde 3-phosphate + Orthophosphate + NAD+ <=> 3-Phospho-D-glyceroyl phosphate + NADH + H+ (R01061, EC 1.2.1.12). Catalysed by glyceraldehyde 3-phosphate dehydrogenase (phosphorylating): E1B28_013395 (66082470).
4) D-Glyceraldehyde 3-phosphate <=> Glycerone phosphate (R01015, EC 5.3.1.1). Catalysed by triosephosphate isomerase (TIM): E1B28_006019 (66075095).
5) D-Glyceraldehyde 3-phosphate + Glycerone phosphate => D-Fructose 1,6-bisphosphate. D-Fructose 1,6-bisphosphate <=> Glycerone phosphate + D-Glyceraldehyde 3-phosphate (R01068, EC 4.1.2.13). Catalysed by fructose-bisphosphate aldolase, class I: E1B28_012310 (66081385); fructose-bisphosphate aldolase, class II: E1B28_003236 (66072312), E1B28_003881 (66072957).
6) D-Fructose 1,6-bisphosphate => D-Fructose 6-phosphate. D-Fructose 1,6-bisphosphate + H2O <=> D-Fructose 6-phosphate + Orthophosphate (R00762, EC 3.1.3.11). Catalysed by fructose-1,6-bisphosphatase I: E1B28_008808 (66077884).
7) D-Fructose 6-phosphate + D-Glyceraldehyde 3-phosphate <=> D-Erythrose 4-phosphate + D-Xylulose 5-phosphate (R01067, EC 2.2.1.1). Catalysed by transketolase: TKL1 (66077685).
8) D-Erythrose 4-phosphate + Glycerone phosphate => Sedoheptulose 1,7-bisphosphate. Sedoheptulose 1,7-bisphosphate <=> Glycerone phosphate + D-Erythrose 4-phosphate (R01829, EC 4.1.2.13). Catalysed by fructose-bisphosphate aldolase, class I: E1B28_012310; fructose-bisphosphate aldolase, class II: E1B28_003236, E1B28_003881.
9) From the product of step 7: D-Erythrose 4-phosphate + D-Fructose 6-phosphate => Sedoheptulose 7-phosphate + D-Glyceraldehyde 3-phosphate. Sedoheptulose 7-phosphate + D-Glyceraldehyde 3-phosphate <=> D-Erythrose 4-phosphate + D-Fructose 6-phosphate (R08575, EC 2.2.1.2). Catalysed by transaldolase: TAL1 (66074876), E1B28_008461 (66077537).
10) From the product of step 8: Sedoheptulose 1,7-bisphosphate => Sedoheptulose 7-phosphate. Reaction R01845. No gene is listed for this step.
11) Sedoheptulose 7-phosphate + D-Glyceraldehyde 3-phosphate <=> D-Ribose 5-phosphate + D-Xylulose 5-phosphate (R01641, EC 2.2.1.1). Catalysed by transketolase: TKL1.
12) D-Ribose 5-phosphate <=> D-Ribulose 5-phosphate (R01056, EC 5.3.1.6). Catalysed by ribose 5-phosphate isomerase A: RKI1 (66080490).
13) From the product of step 11: D-Xylulose 5-phosphate => D-Ribulose 5-phosphate. D-Ribulose 5-phosphate <=> D-Xylulose 5-phosphate (R01529, EC 5.1.3.1). Catalysed by ribulose-phosphate 3-epimerase: E1B28_001041 (66070117).
14) D-Ribulose 5-phosphate => D-Ribulose 1,5-bisphosphate. Reaction R01523. No gene is listed for this step.

Reaction sequence 2 (genes listed for only part of it):
1) Phosphoenolpyruvate => Oxaloacetate. Reaction R00345. No gene is listed for this step.
2) Oxaloacetate <=> L-Aspartate. L-Aspartate + 2-Oxoglutarate <=> Oxaloacetate + L-Glutamate (R00355, EC 2.6.1.1). Catalysed by aspartate aminotransferase, mitochondrial: GOT2 (66070206).
3) L-Aspartate <=> Oxaloacetate. Reaction R00355 (GOT2), as in step 2 of reaction sequence 2.
4) Oxaloacetate => Phosphoenolpyruvate. ATP + Oxaloacetate <=> ADP + Phosphoenolpyruvate + CO2 (R00341, EC 4.1.1.49). Catalysed by phosphoenolpyruvate carboxykinase (ATP): PCK1 (66079071).

Further reactions:
- Oxaloacetate => (S)-Malate. (S)-Malate + NAD+ <=> Oxaloacetate + NADH + H+ (R00342, EC 1.1.1.37). Catalysed by malate dehydrogenase: MDH1 (66072396), E1B28_013400 (66082475).
- Pyruvate <=> L-Alanine. L-Alanine + 2-Oxoglutarate <=> Pyruvate + L-Glutamate (R00258, EC 2.6.1.2). Catalysed by alanine transaminase: E1B28_006293 (66075369).
- (S)-Malate <=> Pyruvate + CO2. (S)-Malate + NADP+ <=> Pyruvate + CO2 + NADPH + H+ (R00216, EC 1.1.1.40). Catalysed by malate dehydrogenase (oxaloacetate-decarboxylating)(NADP+): E1B28_006145 (66075221), E1B28_012534 (66081609).

Name of this pathway: Carbon fixation in photosynthetic organisms - Marasmius oreades (fairy-ring mushroom)
KEGG pathway more00710
Class: Metabolism > Energy metabolism
